Organism: Umbelopsis isabellina. Proteins placed by automatic annotation (unreviewed entries).

Member: D-arabinono-1,4-lactone oxidase (EC 1.1.3.37). Genes: INT43_006313 (A0A8H7UKN5)
  D-arabinono-1,4-lactone + O2 = dehydro-D-arabinono-1,4-lactone + H2O2 + H(+) [RHEA:23756]

Pathway: L-ascorbate biosynthesis (cofactor biosynthesis) in Umbelopsis isabellina.
